# Lipid metabolism > sphingolipid biosynthesis > sphingobase hydroxylase (SBH)

Organism: Daucus carota
Source: MapMan bin assignment (PLAZA 5.0)

Genes assigned to this bin (3):
- DCAR_019982
- DCAR_027408
- DCAR_031026

Identifier: 5.4.4
Parent bin: Lipid metabolism > sphingolipid biosynthesis
